Organism: Brassica rapa
Source: MapMan bin assignment (PLAZA 5.0)

Genes assigned to this bin (5):
BraA02t08568Z, BraA03t11271Z, BraA06t27008Z, BraA06t27009Z, BraA09t35991Z

MapMan bin: Protein biosynthesis > organelle machinery > plastidial ribosome > large ribosomal subunit proteome > component psRPL12
Identifier: 17.7.2.1.10
Parent bin: Protein biosynthesis > organelle machinery > plastidial ribosome > large ribosomal subunit proteome
